Lipopolysaccharide Biosynthesis / Recycling in Marinibacterium profundimaris 22II1 22F33
Subsystem of EMBL GEMs Marinibacterium profundimaris 22II1 22F33, a genome-scale metabolic model of Marinibacterium profundimaris 22II1 22F33. It holds 15 reactions and 13 genes.
The model file names no subsystems; reactions are grouped by the subsystem or pathway that their identifiers have in BiGG, VMH, KEGG or MetaCyc, so a group may be only a fragment of its pathway.

- D-Arabinose 5-phosphate + H2O + Phosphoenolpyruvate => 3-Deoxy-D-manno-octulosonate 8-phosphate + Phosphate in the cytosol. 3-deoxy -D-manno-octulosonic -acid 8-phosphate synthase (EC 2.5.1.55), encoded by WP_088652664.1.
- H2O + 3-Deoxy-D-manno-octulosonate 8-phosphate => 3-Deoxy-D-manno-2-octulosonate + Phosphate in the cytosol. 3-deoxy-manno-octulosonate-8-phosphatase (EC 3.1.3.45), no gene assigned.
- CTP + 3-Deoxy-D-manno-2-octulosonate => CMP-3-deoxy-D-manno-octulosonate + Diphosphate in the cytosol. 3-deoxy-manno-octulosonate cytidylyltransferase (EC 2.7.7.38), encoded by WP_088648907.1.
- CMP-3-deoxy-D-manno-octulosonate + 2,3,2'3'-Tetrakis(beta-hydroxymyristoyl)-D-glucosaminyl-1,6-beta-D-glucosamine 1,4'-bisphosphate => CMP + H+ + KDO-lipid IV(A) in the cytosol. 3-deoxy-D-manno-octulosonic acid transferase (EC 2.4.99.12), encoded by WP_088648600.1.
- CMP-3-deoxy-D-manno-octulosonate + KDO-lipid IV(A) => CMP + H+ + KDO(2)-lipid IV(A) in the cytosol. 3-deoxy-D-manno-octulosonic acid transferase (EC 2.4.99.13), encoded by WP_088648600.1.
- Dodecanoyl-ACP (n-C12:0ACP) + KDO(2)-lipid IV(A) => Acyl carrier protein + KDO(2)-lipid IV(A) with laurate in the cytosol. Endotoxin Synthesis (lauroyl transferase) (EC 2.3.1.241), encoded by WP_088647847.1.
- (R)-3-Hydroxytetradecanoyl-[acyl-carrier protein] + UDP-N-acetyl-D-glucosamine <=> Acyl carrier protein + UDP-3-O-(3-hydroxytetradecanoyl)-N-acetylglucosamine in the cytosol. UDP-N-acetylglucosamine acyltransferase (EC 2.3.1.129), encoded by WP_088648081.1 or (WP_088648081.1 and WP_088648149.1).
- H2O + UDP-3-O-(3-hydroxytetradecanoyl)-N-acetylglucosamine => Acetate + UDP-3-O-(3-hydroxytetradecanoyl)-D-glucosamine in the cytosol. UDP-3-O-acetylglucosamine deacetylase (EC 3.5.1.108), encoded by WP_088648644.1.
- (R)-3-Hydroxytetradecanoyl-[acyl-carrier protein] + UDP-3-O-(3-hydroxytetradecanoyl)-D-glucosamine => Acyl carrier protein + H+ + UDP-2,3-bis(3-hydroxytetradecanoyl)glucosamine in the cytosol. UDP-3-O-(3-hydroxymyristoyl)glucosamine acyltransferase (EC 2.3.1.191), encoded by WP_088647933.1.
- 2,3-Bis(3-hydroxytetradecanoyl)-beta-D-glucosaminyl 1-phosphate + UDP-2,3-bis(3-hydroxytetradecanoyl)glucosamine => H+ + Lipid A Disaccharide + UDP in the cytosol. Lipid A disaccaride synthase (EC 2.4.1.182), encoded by WP_088648079.1.
- ATP + Lipid A Disaccharide => ADP + H+ + 2,3,2'3'-Tetrakis(beta-hydroxymyristoyl)-D-glucosaminyl-1,6-beta-D-glucosamine 1,4'-bisphosphate in the cytosol. Tetraacyldisaccharide 4'kinase (EC 2.7.1.130), encoded by WP_088650334.1.
- H2O + UDP-2,3-bis(3-hydroxytetradecanoyl)glucosamine => 2 H+ + 2,3-Bis(3-hydroxytetradecanoyl)-beta-D-glucosaminyl 1-phosphate + UMP in the cytosol. UDP-sugar hydrolase (EC 3.6.1.54), no gene assigned.
- KDO(2)-lipid IV(A) with laurate + Myristoyl-ACP (n-C14:0ACP) => Acyl carrier protein + KDO(2)-lipid (A) in the cytosol. Endotoxin Synthesis (myristoyl transferase) (EC 2.3.1.243), no gene assigned.
- ATP [cytosol] + H2O [cytosol] + KDO(2)-lipid (A) [cytosol] => ADP [cytosol] + H+ [cytosol] + Phosphate [cytosol] + KDO(2)-lipid (A) [periplasm]. Lipid A transport via ABC system (periplasm), encoded by WP_088650815.1 or WP_088650981.1 or WP_088652597.1.
- KDO(2)-lipid (A) [periplasm] => KDO(2)-lipid (A) [extracellular space]. Lipid A transport via vector (periplasm to extracellular), no gene assigned.